Pathway: Histidine metabolism - Candidatus Mycobacterium wuenschmannii
KEGG pathway mwu00340
Organism: Candidatus Mycobacterium wuenschmannii (Prokaryotes > Bacteria > Actinomycetota > Mycobacterium)
Derived from the reference map by orthology, which does not show that the pathway is active here.
Class: Metabolism > Amino acid metabolism

## Histidine biosynthesis, PRPP => histidine (module M00026, complete in this genome)
Step 1: 5-Phospho-alpha-D-ribose 1-diphosphate <=> 1-(5-Phospho-D-ribosyl)-ATP. 1-(5-Phospho-D-ribosyl)-ATP + Diphosphate <=> ATP + 5-Phospho-alpha-D-ribose 1-diphosphate (R01071, EC 2.4.2.17). Catalysed by ATP phosphoribosyltransferase: hisG (PT015_06750).
Step 2: 1-(5-Phospho-D-ribosyl)-ATP => Phosphoribosyl-AMP. 1-(5-Phospho-D-ribosyl)-ATP + H2O <=> Phosphoribosyl-AMP + Diphosphate (R04035, EC 3.6.1.31). Catalysed by phosphoribosyl-ATP pyrophosphohydrolase: PT015_06755.
Step 3: Phosphoribosyl-AMP => 5-(5-Phospho-D-ribosylaminoformimino)-1-(5-phosphoribosyl)-imidazole-4-carboxamide. Phosphoribosyl-AMP + H2O <=> 5-(5-Phospho-D-ribosylaminoformimino)-1-(5-phosphoribosyl)-imidazole-4-carboxamide (R04037, EC 3.5.4.19). Catalysed by phosphoribosyl-AMP cyclohydrolase: hisI (PT015_04695).
Step 4: 5-(5-Phospho-D-ribosylaminoformimino)-1-(5-phosphoribosyl)-imidazole-4-carboxamide <=> N-(5'-Phospho-D-1'-ribulosylformimino)-5-amino-1-(5''-phospho-D-ribosyl)-4-imidazolecarboxamide (R04640, EC 5.3.1.16). Catalysed by phosphoribosyl isomerase A: priA (PT015_04680).
Step 5: N-(5'-Phospho-D-1'-ribulosylformimino)-5-amino-1-(5''-phospho-D-ribosyl)-4-imidazolecarboxamide => D-erythro-1-(Imidazol-4-yl)glycerol 3-phosphate. N-(5'-Phospho-D-1'-ribulosylformimino)-5-amino-1-(5''-phospho-D-ribosyl)-4-imidazolecarboxamide + L-Glutamine <=> D-erythro-1-(Imidazol-4-yl)glycerol 3-phosphate + 1-(5'-Phosphoribosyl)-5-amino-4-imidazolecarboxamide + L-Glutamate (R04558, EC 4.3.2.10). Catalysed by imidazole glycerol-phosphate synthase subunit HisF: hisF (PT015_04690); imidazole glycerol-phosphate synthase subunit HisH: hisH (PT015_04675).
Step 6: D-erythro-1-(Imidazol-4-yl)glycerol 3-phosphate => 3-(Imidazol-4-yl)-2-oxopropyl phosphate. D-erythro-1-(Imidazol-4-yl)glycerol 3-phosphate <=> 3-(Imidazol-4-yl)-2-oxopropyl phosphate + H2O (R03457, EC 4.2.1.19). Catalysed by imidazoleglycerol-phosphate dehydratase: hisB (PT015_04670).
Step 7: 3-(Imidazol-4-yl)-2-oxopropyl phosphate <=> L-Histidinol phosphate. L-Histidinol phosphate + 2-Oxoglutarate <=> 3-(Imidazol-4-yl)-2-oxopropyl phosphate + L-Glutamate (R03243, EC 2.6.1.9). Catalysed by histidinol-phosphate aminotransferase: PT015_04665, PT015_16715, cobC (PT015_07370).
Step 8: L-Histidinol phosphate => L-Histidinol. L-Histidinol phosphate + H2O <=> L-Histidinol + Orthophosphate (R03013, EC 3.1.3.15). Catalysed by histidinol-phosphatase: hisN (PT015_00145).
Step 9: L-Histidinol => L-Histidinal. L-Histidinol + NAD+ <=> L-Histidinal + NADH + H+ (R03012, EC 1.1.1.23). Catalysed by histidinol dehydrogenase: hisD (PT015_04660).
Step 10: L-Histidinal => L-Histidine. L-Histidinal + H2O + NAD+ <=> L-Histidine + NADH + H+ (R01163, EC 1.1.1.23). Catalysed by histidinol dehydrogenase: hisD.

## Ergothioneine biosynthesis, bacteria, histidine => ergothioneine (module M01062, complete in this genome)
Step 1: L-Glutamate + L-Cysteine => gamma-L-Glutamyl-L-cysteine. ATP + L-Glutamate + L-Cysteine <=> ADP + Orthophosphate + gamma-L-Glutamyl-L-cysteine (R00894, EC 6.3.2.2). Catalysed by glutamate---cysteine ligase: egtA (PT015_16295).
Step 2: New starting compound: L-Histidine => Hercynine. L-Histidine + 3 S-Adenosyl-L-methionine + H+ <=> Hercynine + 3 S-Adenosyl-L-homocysteine (R01169, EC 2.1.1.44). Catalysed by L-histidine Nalpha-methyltransferase: egtD (PT015_16280).
Step 3: gamma-L-Glutamyl-L-cysteine + Hercynine => gamma-L-Glutamyl-S-(hercyn-2-yl)-L-cysteine S-oxide. Hercynine + gamma-L-Glutamyl-L-cysteine + Oxygen <=> gamma-L-Glutamyl-S-(hercyn-2-yl)-L-cysteine S-oxide + H2O (R11013, EC 1.14.99.50). Catalysed by gamma-glutamyl hercynylcysteine S-oxide synthase: egtB (PT015_16290).
Step 4: gamma-L-Glutamyl-S-(hercyn-2-yl)-L-cysteine S-oxide => S-(Hercyn-2-yl)-L-cysteine S-oxide. gamma-L-Glutamyl-S-(hercyn-2-yl)-L-cysteine S-oxide + H2O <=> S-(Hercyn-2-yl)-L-cysteine S-oxide + L-Glutamate (R11021, EC 3.5.1.118). Catalysed by gamma-glutamyl hercynylcysteine S-oxide hydrolase: egtC (PT015_16285).
Step 5: S-(Hercyn-2-yl)-L-cysteine S-oxide => Ergothioneine. S-(Hercyn-2-yl)-L-cysteine S-oxide + Reduced acceptor <=> Ergothioneine + Pyruvate + Ammonia + Acceptor (R11023, EC 4.4.1.36). Catalysed by hercynylcysteine S-oxide lyase: egtE (PT015_16275).

## Further reactions
  Imidazole-4-acetaldehyde => Imidazole-4-acetate. Imidazole-4-acetaldehyde + NAD+ + H2O <=> Imidazole-4-acetate + NADH + H+ (R04065, EC 1.2.1.3). Catalysed by aldehyde dehydrogenase (NAD+): PT015_00665, PT015_08985, PT015_09525, PT015_09945, PT015_10130, PT015_11110, PT015_13945, PT015_14910, PT015_18655, PT015_18980, PT015_19505, PT015_20175.
  N-Methylhistamine => Methylimidazole acetaldehyde. N-Methylhistamine + H2O + Oxygen <=> Methylimidazole acetaldehyde + Ammonia + Hydrogen peroxide (R04674, EC 1.4.3.4). Catalysed by monoamine oxidase: PT015_17950, PT015_24480.

## Modules complete in this genome
  Histidine biosynthesis, PRPP => histidine (M00026)
  Ergothioneine biosynthesis, bacteria, histidine => ergothioneine (M01062)
